Organism: Sphingobium lactosutens DS20. Proteins placed by automatic annotation (unreviewed entries).

Sub-pathway: 7,8-diaminononanoate from 8-amino-7-oxononanoate (SAM route)
Step 1 of 1: adenosylmethionine--8-amino-7-oxononanoate transaminase (EC 2.6.1.62). Genes: bioA (RLDS_13040, T0HNP6)
  (8S)-8-amino-7-oxononanoate + S-adenosyl-L-methionine = S-adenosyl-4-methylsulfanyl-2-oxobutanoate + (7R,8S)-7,8-diammoniononanoate [RHEA:16861]

Sub-pathway: biotin from 7,8-diaminononanoate
Step 1 of 2: dethiobiotin synthase (EC 6.3.3.3). Genes: bioD (RLDS_13015, T0HNP1)
  (7R,8S)-7,8-diammoniononanoate + CO2 + ATP = (4R,5S)-dethiobiotin + ADP + phosphate + 3 H(+) [RHEA:15805]
  (7R,8S)-8-amino-7-(carboxyamino)nonanoate + ATP = (4R,5S)-dethiobiotin + ADP + phosphate + H(+) [RHEA:63684]
Step 2 of 2: biotin synthase (EC 2.8.1.6). Genes: bioB (RLDS_10490, T0IV15)
  (4R,5S)-dethiobiotin + (sulfur carrier)-SH + 2 reduced [2Fe-2S]-[ferredoxin] + 2 S-adenosyl-L-methionine = (sulfur carrier)-H + biotin + 2 5'-deoxyadenosine + 2 L-methionine + 2 oxidized [2Fe-2S]-[ferredoxin] [RHEA:22060]

Pathway: biotin biosynthesis (cofactor biosynthesis) in Sphingobium lactosutens DS20.
